MapMan bin: Vesicle trafficking > multi-pathway trafficking regulation > vesicle tethering > TRAPP-II complex-specific components > component TRS120/VAN4
Species: Physcomitrium patens
Database: MapMan bin assignment (MapMan store resource 542)
Identifier: 22.5.2.6.1
Parent bin: Vesicle trafficking > multi-pathway trafficking regulation > vesicle tethering > TRAPP-II complex-specific components

Genes assigned to this bin (2):
- pp3c19_10170v3.1
- pp3c22_21520v3.1
